Carbamoyl phosphate degradation in Jeotgalicoccus saudimassiliensis

Class: Metabolic intermediate metabolism. Proteins placed by automatic annotation (unreviewed entries).

Sub-pathway: CO(2) and NH(3) from carbamoyl phosphate
Step 1 of 1: carbamate kinase (EC 2.7.2.2). Genes: arcC1 (BN1048_00623, A0A078M4Y8)
  hydrogencarbonate + NH4(+) + ATP = carbamoyl phosphate + ADP + H2O + H(+) [RHEA:10152]
